A KEGG organism pathway
Organism: Methylomonas denitrificans (Prokaryotes > Bacteria > other Gammaproteobacteria > Methylomonas)
Derived from the reference map by orthology, which does not show that the pathway is active here.

Reactions:
D-Glucose 1-phosphate => dTDP-glucose. dTTP + D-Glucose 1-phosphate <=> Diphosphate + dTDP-glucose (R02328, EC 2.7.7.24). Catalysed by glucose-1-phosphate thymidylyltransferase: JT25_001230.
dTDP-glucose => dTDP-4-oxo-6-deoxy-D-glucose. dTDP-glucose <=> dTDP-4-oxo-6-deoxy-D-glucose + H2O (R06513, EC 4.2.1.46). Catalysed by dTDP-glucose 4,6-dehydratase: JT25_001240.

This pathway is Acarbose and validamycin biosynthesis - Methylomonas denitrificans.
KEGG pathway mdn00525
Class: Metabolism > Biosynthesis of other secondary metabolites
